# Ruminiclostridium herbifermentans MA18

Carbohydrate-active enzymes of this genome, by CAZy family (locus or protein name [GenBank protein]).
Taxonomy ID: 2488810
Lineage: cellular organisms; Bacteria; Bacillati; Bacillota; Clostridia; Eubacteriales; Oscillospiraceae; Ruminiclostridium
Glycoside Hydrolases (GH) in 91 proteins; GlycosylTransferases (GT) in 40 proteins; Polysaccharide Lyases (PL) in 6 proteins; Carbohydrate Esterases (CE) in 18 proteins; Carbohydrate-Binding Modules (CBM) in 66 proteins

GH2 (1): EHE19_001005 [QNU67165.1]
GH3 (5): EHE19_008650 [QNU68450.1]; EHE19_001320 [QNU67221.1]; EHE19_004345 [QNU67704.1]; EHE19_017905 (NagZ) [QNU66693.1]; EHE19_018650 [QNU68947.1]
GH4 (1): EHE19_006595 [QNU68102.1]
GH5 (3): EHE19_014410 [QNU66065.1]; EHE19_014380 [QNU66059.1]; EHE19_001790 [QNU67298.1]
GH5+CBM11 (1): EHE19_004220 [QNU67685.1]
GH5+CBM2 (1): EHE19_013805 [QNU65955.1]
GH5+CBM32 (1): EHE19_014405 [QNU66064.1]
GH8 (2): EHE19_001730 [QNU68702.1]; EHE19_001765 [QNU67295.1]
GH9 (5): EHE19_014390 [QNU66061.1]; EHE19_001775 (fragment) [QNU68704.1]; EHE19_005450 [QNU67895.1]; EHE19_001760 [QNU67294.1]; EHE19_012855 [QNU65790.1]
GH9+CBM3 (6): EHE19_006815 [QNU68135.1]; EHE19_001735 [QNU67290.1]; EHE19_011055 [QNU65468.1]; EHE19_001755 [QNU68703.1]; EHE19_014395 [QNU66062.1]; EHE19_001750 [QNU67293.1]
GH9+CBM3+CBM3 (2): EHE19_006825 [QNU68137.1]; EHE19_006820 [QNU68136.1]
GH10 (3): EHE19_004310 [QNU67698.1]; EHE19_001000 [QNU67164.1]; EHE19_014570 [QNU66095.1]
GH10+CBM6 (1): EHE19_017720 [QNU66659.1]
GH11+CBM6+CE4 (1): EHE19_004320 [QNU67700.1]
GH15 (1): EHE19_003225 [QNU67545.1]
GH18 (3): EHE19_016750 [QNU68923.1]; EHE19_006840 [QNU68140.1]; EHE19_015575 [QNU66284.1]
GH18+GH8 (1): EHE19_014590 [QNU66099.1]
GH23 (2): EHE19_004090 [QNU67663.1]; EHE19_008155 [QNU68364.1]
GH27 (2): EHE19_017670 (fragment) [QNU68933.1]; EHE19_002800 [QNU67473.1]
GH27+CBM6 (1): EHE19_017705 [QNU66656.1]
GH29 (1): EHE19_008630 [QNU68446.1]
GH30 (1): EHE19_011050 [QNU65467.1]
GH30+CBM6 (1): EHE19_017700 [QNU66655.1]
GH31 (2): EHE19_007210 [QNU68203.1]; EHE19_008645 (YicI) [QNU68449.1]
GH36 (2): EHE19_007720 [QNU68286.1]; EHE19_007205 [QNU68202.1]
GH39 (1): EHE19_008930 [QNU68504.1]
GH42 (1): EHE19_008620 [QNU68445.1]
GH43 (3): EHE19_018295 [QNU68944.1]; EHE19_011910 [QNU68854.1]; EHE19_014585 [QNU66098.1]
GH43+CBM6 (2): EHE19_009880 [QNU68673.1]; EHE19_013215 [QNU65851.1]
GH43+CBM6+CBM6 (1): EHE19_017715 [QNU66658.1]
GH43+CBM91+CBM6 (1): EHE19_017725 [QNU66660.1]
GH43+GH16 (1): EHE19_004390 [QNU67712.1]
GH43+GH43 (1): EHE19_009870 [QNU68671.1]
GH44+CBM44 (1): EHE19_005535 [QNU68763.1]
GH48 (2): EHE19_001800 [QNU67300.1]; EHE19_001725 [QNU67289.1]
GH51 (1): EHE19_000305 [QNU67036.1]
GH59+CBM6 (1): EHE19_017710 [QNU66657.1]
GH62+CBM6 (1): EHE19_017695 [QNU66654.1]
GH67 (1): EHE19_002130 [QNU67361.1]
GH74 (1): EHE19_003140 [QNU67529.1]
GH94 (3): EHE19_018665 [QNU66827.1]; EHE19_007320 [QNU68222.1]; EHE19_008005 [QNU68338.1]
GH95+CBM32+CBM6 (1): EHE19_017690 [QNU66653.1]
GH115+CBM6 (1): EHE19_017665 [QNU66651.1]
GH120 (1): EHE19_006875 [QNU68147.1]
GH133 (1): EHE19_005210 [QNU67851.1]
GH146+CBM6 (1): EHE19_014825 [QNU66140.1]
GT2 (12): EHE19_015095 [QNU66193.1]; EHE19_018880 [QNU68950.1]; EHE19_004365 [QNU67708.1]; EHE19_013270 [QNU65860.1]; EHE19_017925 [QNU66697.1]; EHE19_018945 [QNU66875.1]; EHE19_018960 [QNU66878.1]; EHE19_017430 [QNU66608.1]; EHE19_003220 [QNU67544.1]; EHE19_019390 [QNU66959.1]; EHE19_002950 [QNU67498.1]; EHE19_019395 [QNU66960.1]
GT4 (8): EHE19_018540 [QNU66805.1]; EHE19_003170 (CsaB) [QNU67534.1]; EHE19_009050 [QNU68525.1]; EHE19_017435 [QNU68929.1]; EHE19_017505 [QNU66621.1]; EHE19_009290 [QNU68567.1]; EHE19_018950 [QNU66876.1]; EHE19_017490 [QNU66618.1]
GT5 (2): EHE19_007545 (GlgA) [QNU68797.1]; EHE19_011195 [QNU65493.1]
GT26 (1): EHE19_002995 [QNU67507.1]
GT28 (3): EHE19_012390 (MurG) [QNU65714.1]; EHE19_012370 [QNU65710.1]; EHE19_000175 [QNU67014.1]
GT32 (1): EHE19_017420 [QNU66606.1]
GT35 (1): EHE19_013635 (GlgP) [QNU65923.1]
GT39 (1): EHE19_005050 [QNU68755.1]
GT51 (1): EHE19_017205 [QNU66566.1]
GT84+GH189+GH94 (1): EHE19_006075 [QNU68008.1]
GT119 (3): EHE19_012395 (FtsW) [QNU65715.1]; EHE19_012435 (RodA) [QNU65722.1]; EHE19_004540 [QNU67739.1]
GT121 (1): EHE19_017525 [QNU66624.1]
GT122 (1): EHE19_017425 [QNU66607.1]
GT133 (1): EHE19_018515 [QNU66800.1]
GTnc (3): EHE19_000775 [QNU67123.1]; EHE19_019015 [QNU66889.1]; EHE19_002940 [QNU67496.1]
PL1+PL9 (1): EHE19_014730 [QNU66122.1]
PL10+CE8 (1): EHE19_014370 (PelA) [QNU66057.1]
PL11+CBM35+CE12 (1): EHE19_011110 [QNU65479.1]
PLnc (2): EHE19_018485 [QNU66795.1]; EHE19_018545 [QNU66806.1]
CE2 (1): EHE19_009040 [QNU68524.1]
CE4 (4): EHE19_007760 [QNU68292.1]; EHE19_012130 (PdaA) [QNU68855.1]; EHE19_011890 [QNU65623.1]; EHE19_005345 [QNU68759.1]
CE7 (1): EHE19_018655 [QNU66825.1]
CE12+CBM35 (1): EHE19_011105 [QNU65478.1]
CE15 (1): EHE19_013640 [QNU65924.1]
CEnc+CBM6 (3): EHE19_017675 [QNU68934.1]; EHE19_009080 [QNU68529.1]; EHE19_017685 [QNU68935.1]
CEnc+CBM6+CE6 (1): EHE19_017680 [QNU66652.1]
CBM2+CBM2 (1): EHE19_009605 [QNU68623.1]
CBM3 (5): EHE19_001810 [QNU67301.1]; EHE19_006715 [QNU68119.1]; EHE19_001795 [QNU67299.1]; EHE19_013060 [QNU65822.1]; EHE19_001815 [QNU67302.1]
CBM3+CBM3 (1): EHE19_001720 [QNU67288.1]
CBM4+GH9 (2): EHE19_001740 [QNU67291.1]; EHE19_001780 [QNU67297.1]
CBM6 (3): EHE19_007800 (fragment) [QNU68802.1]; EHE19_013205 [QNU65849.1]; EHE19_008510 [QNU68428.1]
CBM6+GH141 (1): EHE19_013210 [QNU65850.1]
CBM9+CEnc (2): EHE19_012750 [QNU65773.1]; EHE19_004240 [QNU67689.1]
CBM13 (1): EHE19_014660 [QNU66110.1]
CBM22+CBM22+CBM22+GH10+CBM9+CBM9 (1): EHE19_011095 [QNU65476.1]
CBM30+GH9 (1): EHE19_014720 [QNU68902.1]
CBM32 (1): EHE19_004480 [QNU67728.1]
CBM35+GH26 (2): EHE19_009740 [QNU68648.1]; EHE19_014385 [QNU66060.1]
CBM48+GH13 (1): EHE19_014400 [QNU66063.1]
CBM50 (4): EHE19_000110 [QNU67001.1]; EHE19_007565 [QNU68260.1]; EHE19_009875 [QNU68672.1]; EHE19_004555 (SafA) [QNU67741.1]
CBM50+CBM50+CBM50+CBM50+CBM50 (1): EHE19_004995 [QNU67820.1]
CBM50+CBM50+GH18 (1): EHE19_002050 [QNU67347.1]
CBM54 (1): EHE19_017640 [QNU66647.1]
CBM61+GH53 (1): EHE19_009895 [QNU65257.1]
CBMnc (2): EHE19_007755 [QNU68291.1]; EHE19_012595 [QNU68867.1]